Organism: Spirodela polyrhiza
Source: MapMan bin assignment (MapMan store resource 545)

Genes assigned to this bin (3):
- spipo2g0003100
- spipo3g0087100
- spipo24g0030400

MapMan bin: Protein homeostasis > ubiquitin-proteasome system > ubiquitin-fold protein deconjugation > ubiquitin deconjugation > UBP deubiquitinase activities > deubiquitinase (UBP12-13)
Identifier: 19.2.3.1.1.5
Parent bin: Protein homeostasis > ubiquitin-proteasome system > ubiquitin-fold protein deconjugation > ubiquitin deconjugation > UBP deubiquitinase activities
